EMBL GEMs Cellulophaga baltica 18: Amino Acid Metabolism
Organism: Cellulophaga baltica 18
4 reactions and 3 genes.
The model file names no subsystems; reactions are grouped by the subsystem or pathway that their identifiers have in BiGG, VMH, KEGG or MetaCyc, so a group may be only a fragment of its pathway.

1. L-alanine dehydrogenase (ALAD_L), EC 1.4.1.1
   L-Alanine + H2O + NAD+ → H+ + NADH + Ammonium + Pyruvate  (cytosol)
   Genes: ald [WP_029445032_1]

2. PUTA3, EC 1.2.1.88
   L-Glutamate 5-semialdehyde + H2O + NAD+ → L-Glutamate + 2 H+ + NADH  (cytosol)
   Genes: M666_RS17265 [WP_025615533_1]

3. Ornithine transacetylase (ORNTAC), EC 2.3.1.35
   N2-Acetyl-L-ornithine + L-Glutamate ⇌ N-Acetyl-L-glutamate + Ornithine  (cytosol)
   Genes: M666_RS15380 [WP_029446559_1]

4. Phosphoserine:homoserine phosphotransferase (STPT1)
   L-Homoserine + O-Phospho-L-serine → O-Phospho-L-homoserine + L-Serine  (cytosol)

Genes: ald, M666_RS15380, M666_RS17265